Organism: Selaginella moellendorffii
Source: MapMan bin assignment (PLAZA 5.0)

Genes assigned to this bin (5):
SMO147G0428, SMO172G0184, SMO239G0068, SMO273G0050, SMO358G0011

MapMan bin: Cellular respiration > oxidative phosphorylation > alternative NAD(P)H dehydrogenase activities > alternative oxidase (AOx)
Identifier: 2.4.2.2
Parent bin: Cellular respiration > oxidative phosphorylation > alternative NAD(P)H dehydrogenase activities
